cuticular wax biosynthesis

Organism: Zea mays NC358
Source: MaizeGDB_E2P2_NC358 E2P2 pathway table (computationally predicted pathway/genome database)

Reaction steps:
1. a very-long-chain fatty acyl-CoA + NADPH + H+ => a very-long-chain fatty aldehyde + coenzyme A + NADP+ (EC 1.2.1; RXN-1021)
   no enzyme is linked to this step in the database
2. a very-long-chain fatty aldehyde => an alkane + carbon monoxide (EC 4.1.99.5; RXN-1025)
   no enzyme is linked to this step in the database
3. an alkane => a secondary alcohol (RXN-1022)
   no enzyme is linked to this step in the database
4. a secondary alcohol + an oxidized electron carrier => a ketone + a reduced two electron carrier (EC 1.1.99; RXN-1023)
   no enzyme is linked to this step in the database
5. a very-long-chain fatty acyl-CoA + 2 NADPH + 2 H+ => a very-long-chain fatty alcohol + 2 NADP+ + coenzyme A (EC 1.2.1; RXNQT-4192)
   no enzyme is linked to this step in the database
6. a very-long-chain fatty alcohol + a long-chain fatty acyl-CoA => a wax ester + coenzyme A (EC 2.3.1.75; RXNQT-4193)
   enzyme: long-chain-alcohol O-fatty-acyltransferase, encoded by Zm00037ab080790, Zm00037ab087310, Zm00037ab157680, Zm00037ab159170, Zm00037ab299580, Zm00037ab407430, Zm00037ab429920

Genes (7): Zm00037ab080790, Zm00037ab087310, Zm00037ab157680, Zm00037ab159170, Zm00037ab299580, Zm00037ab407430, Zm00037ab429920

Identifier: PWY-282
Pathway class: Epidermal Structures; Fatty Acid and Lipid Biosynthesis
Linked pathways: a very-long-chain fatty acyl-CoA -> very long chain fatty acid biosynthesis I
Evidence in the reference record: experimental
References: PMID 10330468, 16980563, 18621978, 17905869

Summary (from the reference record of this pathway):
Above-ground epidermal surfaces of vascular plants are covered by a lipophilic layer known as the cuticle. Plant cuticles are composed of cutin (cutin biosynthesis) and cuticular wax. The major components of cuticular wax are very long chain fatty acids (chain length is greater than 18 carbon) and very long chain fatty acid derived aldehydes, alkanes, secondary alcohols, ketones, primary alcohols, and wax esters. The composition of cuticular wax varies among species and even within species in different tissues and at different developmental stages.
